Protein translocation > nucleus > nucleocytoplasmic transport > nuclear pore complex (NPC) > central subcomplex > nucleoporin (NUP54)
Anthoceros agrestis, MapMan bin assignment (PLAZA 5.0)

Identifier: 23.5.1.1.6.4
Parent bin: Protein translocation > nucleus > nucleocytoplasmic transport > nuclear pore complex (NPC) > central subcomplex

Genes assigned to this bin (1):
- AagrBONN_evm.TU.Sc2ySwM_362.1552
